Organism: Lysinibacter cavernae. Proteins placed by automatic annotation (unreviewed entries).

Member: tRNA (guanine(46)-N(7))-methyltransferase (EC 2.1.1.33). Genes: trmB (FHX76_000206, A0A7X5QYI4)
  guanosine(46) in tRNA + S-adenosyl-L-methionine = N(7)-methylguanosine(46) in tRNA + S-adenosyl-L-homocysteine [RHEA:42708]

Pathway: N(7)-methylguanine-tRNA biosynthesis (trna modification) in Lysinibacter cavernae.
